Fructan biosynthesis

Organism: Solanum tuberosum
Source: Plant Reactome R-STU-1119360; GO: fructan biosynthetic process (GO:0010146)

Inferred computationally, by protein orthology, from the curated rice pathway; names of forms and residue numbers follow that pathway's proteins.

Parent pathway: Carbohydrate metabolism

Steps:

1. sucrose+sucrose->1-kestotriose+beta-D-glucose
2 Suc => 1-kestotriose + beta-D-glucose
Takes place in: cytosol
Catalysed by: Homologues of glycosyl hydrolases (LOC_OS02G01590.1), sucrose 1F-fructosyltransferase activity (EC 2.4.1.99)
Where:
  Suc = sucrose
  1-kestotriose = 1-kestose
  beta-D-glucose = D-glucopyranose
  Homologues of glycosyl hydrolases (LOC_OS02G01590.1) = any of LOC102581558, PGSC0003DMG400013856

Genes (2): LOC102581558, PGSC0003DMG400013856